TRNA-queuosine biosynthesis in Mediterraneibacter catenae

Class: tRNA modification. Proteins placed by automatic annotation (unreviewed entries).

Member: tRNA-guanosine(34) preQ1 transglycosylase (EC 2.4.2.29). Genes: tgt (FNY66_13955, A0A5M9HTQ1)
  7-aminomethyl-7-carbaguanine + guanosine(34) in tRNA = 7-aminomethyl-7-carbaguanosine(34) in tRNA + guanine [RHEA:24104]
Member: S-adenosylmethionine:tRNA ribosyltransferase-isomerase (EC 2.4.99.17). Genes: queA (FNY66_13660, A0A5M9HY75)
  7-aminomethyl-7-carbaguanosine(34) in tRNA + S-adenosyl-L-methionine = epoxyqueuosine(34) in tRNA + adenine + L-methionine + 2 H(+) [RHEA:32155]
Member: epoxyqueuosine reductase (EC 1.17.99.6). Genes: queH (FNY66_04820, A0A5M9HZ25)
  epoxyqueuosine(34) in tRNA + AH2 = queuosine(34) in tRNA + A + H2O [RHEA:32159]
